One subsystem of EMBL GEMs Sphingorhabdus flavimaris SMR4y, a genome-scale metabolic model of Sphingorhabdus flavimaris SMR4y: 4 reactions and 5 genes.
The model file names no subsystems; reactions are grouped by the subsystem or pathway that their identifiers have in BiGG, VMH, KEGG or MetaCyc, so a group may be only a fragment of its pathway.

- L-Alanine + H2O + NAD+ → H+ + NADH + Ammonium + Pyruvate in the cytosol. L-alanine dehydrogenase (EC 1.4.1.1), encoded by WP_089133574.1.
- L-Aspartate 4-semialdehyde + H+ + NADPH + Putrescine → H2O + NADP+ + Carboxyspermidine in the cytosol. Carboxyspermidine dehydrogenase (EC 1.5.1.43), encoded by WP_089132424.1.
- H+ + Carboxyspermidine → CO2 + Spermidine in the cytosol. Carboxynorspermidine decarboxylase (EC 4.1.1.96), encoded by WP_089132425.1.
- N2-Acetyl-L-ornithine + L-Glutamate ⇌ N-Acetyl-L-glutamate + Ornithine in the cytosol. Ornithine transacetylase (EC 2.3.1.35), encoded by WP_089132613.1 or WP_089134489.1.

Genes: WP_089133574.1, WP_089132425.1, WP_089132424.1, WP_089132613.1, WP_089134489.1

Subsystem: Amino Acid Metabolism